# OB05G33280 targets

Organism: Oryza brachyantha
Source: PlantRegMap
Method: promoter scan with the factor's binding motif, no further support

Genes with the motif in their promoter (262):
OB07G28520, OB07G16550, OB02G13320, EPlOBRG00000000008, OB02G41570, OB10G19430, OB08G16560, EPlOBRG00000000515, OB09G10660, OB03G37550, OB05G33580, OB01G19520, OB02G25330, OB06G10930, EPlOBRG00000001267, OB03G41840, OB11G23800, OB08G27530, OB06G14970, OB05G34910, OB09G21840, OB09G20850, OB01G29080, OB06G26840, OB05G12590,
OB01G49080, OB03G10950, OB12G20800, OB01G24080, OB04G20360, OB01G48460, OB03G33030, OB01G43550, EPlOBRG00000001118, OB01G29950, OB02G41380, OB05G32230, OB10G17680, OB04G19500, OB01G48830, OB09G14080, OB02G14890, OB08G28160, OB09G19590, OB10G11380, OB03G23140, OB05G13890, OB06G23370, OB06G28370, OB07G32570,
OB08G30850, OB01G27070, OB01G51480, OB04G30200, OB02G29250, OB0083G10040, OB11G27880, OB02G41670, OB11G27860, OB09G25040, OB05G23450, OB12G12330, OB01G11620, OB02G42310, OB03G27580, OB04G13210, OB11G18230, OB11G12890, OB12G24390, OB08G17910, OB02G17760, OB08G12910, OB08G25050, OB09G25100, OB03G11440,
OB07G10020, OB09G14740, OB02G15020, OB07G26130, OB09G22880, OB08G27430, EPlOBRG00000000116, OB09G19450, OB09G24120, OB04G22040, OB07G31510, OB07G19290, OB07G21580, OB06G23450, EPlOBRG00000001965, OB04G17480, OB12G18970, OB12G11780, OB08G18150, OB10G26200, OB02G39150, OB01G14380, OB07G31800, OB04G23550, OB07G20340,
OB05G29350, OB04G11660, MED18, OB01G21110, OB01G15930, OB01G35950, OB01G42850, OB05G21320, OB10G12020, OB11G20060, OB05G28010, OB01G48470, OB06G20540, OB08G20080, EPlOBRG00000001910, OB03G28760, OB02G37480, OB12G15860, OB09G15570, OB09G12530, OB07G24010, OB07G15750, EPlOBRG00000001946, OB10G16080, OB01G45360,
OB05G27300, OB0093G10030, OB06G30990, OB09G17620, OB09G26670, OB08G10420, OB06G10150, OB03G10590, OB05G34460, OB10G22790, OB12G20370, OB12G25880, OB08G29610, OB01G19050, OB06G19130, OB04G15050, OB09G18050, OB01G54710, OB02G24050, OB06G12080, OB01G44910, OB07G13000, OB03G21770, OB09G26240, OB11G22700,
OB06G16150, OB07G10880, OB03G36890, OB12G19510, OB01G45280, OB01G52390, OB09G20080, OB01G50630, OB10G11770, EPlOBRG00000001956, OB05G19640, OB03G15550, OB06G27350, OB05G10670, OB11G22370, OB07G22080, OB03G38060, OB03G16170, OB12G24270, OB01G20360, OB07G17120, OB04G14230, OB10G18530, OB08G29660, OB03G30620,
OB01G24570, OB07G26370, OB04G12770, OB11G27010, OB03G23700, OB07G10110, EPlOBRG00000000517, OB05G22440, OB06G34690, OB07G16830, OB08G19310, OB06G31870, OB03G26980, OB04G21800, OB08G26740, OB10G14250, OB10G15870, OB08G11850, OB07G30130, OB08G25380, OB03G46390, OB11G20210, OB01G30970, OB10G19040, OB04G12830,
OB08G29130, OB03G32690, OB02G42150, EPlOBRG00000001503, OB03G46660, OB08G28730, OB04G19120, OB04G19510, OB10G21290, OB08G16280, OB08G10210, OB02G29570, OB09G24670, OB04G14370, OB01G52190, EPlOBRG00000000550, OB01G32720, OB0325G10010, OB12G20130, OB05G27670, OB07G32750, OB07G14490, OB10G13100, OB01G36330, OB12G18850,
OB12G19860, OB10G15760, OB04G15090, OB11G23920, OB07G17670, OB04G12700, OB06G24080, OB01G35170, OB01G17140, OB08G16940, OB10G11130, OB03G12350, OB05G19370, OB05G22250, OB0046G10010, OB04G17770, OB06G20850, OB02G19450, OB05G29420, OB11G26140, OB07G31750, OB09G26250, OB0263G10010, OB04G19930, OB06G15560,
OB03G47570, OB06G23180, OB10G14270, OB05G16100, OB03G28080, OB07G15480, OB07G18990, OB01G22790, EPlOBRG00000000653, OB10G12830, OB10G10170, OB12G16280
